A KEGG organism pathway
Organism: Ostrinia nubilalis (European corn borer) (Eukaryotes > Animals > Insects > Lepidoptera)
Genes are placed on KEGG's reference pathway by orthology. The organism may not use every step.

[Reaction sequence 1]
(1) Propanoyl-CoA <=> Propenoyl-CoA. Electron-transferring flavoprotein + Propanoyl-CoA <=> Reduced electron-transferring flavoprotein + Propenoyl-CoA (R04432, EC 1.3.8.1). Catalysed by butyryl-CoA dehydrogenase: Arc42 (135082340). Alternatively: Propanoyl-CoA + Oxygen <=> Propenoyl-CoA + Hydrogen peroxide (R12356, EC 1.3.3.6). Catalysed by acyl-CoA oxidase: Acox3 (135072057), 135072062, 135081736, 135082408, 135082506, 135082615, 135083197, 135084365.
(2) Propenoyl-CoA <=> 3-Hydroxypropionyl-CoA. 3-Hydroxypropionyl-CoA <=> Propenoyl-CoA + H2O (R03045, EC 4.2.1.17). Catalysed by enoyl-CoA hydratase: Echs1 (135074398); enoyl-CoA hydratase / long-chain 3-hydroxyacyl-CoA dehydrogenase: Mtpalpha (135087797).
(3) 3-Hydroxypropionyl-CoA => 3-Hydroxypropanoate. 3-Hydroxypropanoate + CoA <=> 3-Hydroxypropionyl-CoA + H2O (R03158, EC 3.1.2.4). Catalysed by 3-hydroxyisobutyryl-CoA hydrolase: Hibch (135073698).
(4) 3-Hydroxypropanoate <=> 3-Oxopropanoate. 3-Hydroxypropanoate + NAD+ <=> 3-Oxopropanoate + NADH + H+ (R01608, EC 1.1.1.59). Catalysed by 3-hydroxyisobutyrate/3-hydroxypropionate dehydrogenase: hibadh (135074710).
(5) 3-Oxopropanoate => Acetyl-CoA. 3-Oxopropanoate + CoA + NAD+ <=> Acetyl-CoA + CO2 + NADH + H+ (R00705, EC 1.2.1.18, 1.2.1.27). Catalysed by malonate-semialdehyde dehydrogenase (acetylating) / methylmalonate-semialdehyde dehydrogenase: 135078086. Alternatively: 3-Oxopropanoate + CoA + NADP+ <=> Acetyl-CoA + CO2 + NADPH + H+ (R00706, EC 1.2.1.18). Catalysed by malonate-semialdehyde dehydrogenase (acetylating) / methylmalonate-semialdehyde dehydrogenase: 135078086.

[Further reactions]
- Propanoyl-CoA <=> Propionyladenylate. Propionyladenylate + CoA <=> AMP + Propanoyl-CoA (R00926, EC 6.2.1.1, 6.2.1.17). Catalysed by acetyl-CoA synthetase: AcCoAS (135086810); propionyl-CoA synthetase: 135081444.
- Propionyladenylate <=> Propanoate. ATP + Propanoate <=> Diphosphate + Propionyladenylate (R01354, EC 6.2.1.1, 6.2.1.17). Catalysed by acetyl-CoA synthetase: AcCoAS; propionyl-CoA synthetase: 135081444.
- Thiamin diphosphate + 2-Oxobutanoate => 2-(alpha-Hydroxypropyl)thiamine diphosphate. 2-Oxobutanoate + Thiamin diphosphate <=> 2-(alpha-Hydroxypropyl)thiamine diphosphate + CO2 (R10996, EC 1.2.4.4). Catalysed by 2-oxoisovalerate dehydrogenase E1 component subunit alpha: BckdhA (135076024); 2-oxoisovalerate dehydrogenase E1 component subunit beta: BckdhB (135074045).
- 2-(alpha-Hydroxypropyl)thiamine diphosphate + Enzyme N6-(lipoyl)lysine <=> Enzyme N6-(S-propyldihydrolipoyl)lysine + Thiamin diphosphate (R10997, EC 1.2.4.4). Catalysed by 2-oxoisovalerate dehydrogenase E1 component subunit alpha: BckdhA; 2-oxoisovalerate dehydrogenase E1 component subunit beta: BckdhB.
- Enzyme N6-(S-propyldihydrolipoyl)lysine => Enzyme N6-(dihydrolipoyl)lysine + Propanoyl-CoA. Propanoyl-CoA + Enzyme N6-(dihydrolipoyl)lysine <=> CoA + Enzyme N6-(S-propyldihydrolipoyl)lysine (R10998, EC 2.3.1.168). Catalysed by 2-oxoisovalerate dehydrogenase E2 component (dihydrolipoyl transacylase): Dbct (135088618).
- Enzyme N6-(dihydrolipoyl)lysine => Enzyme N6-(lipoyl)lysine. Enzyme N6-(dihydrolipoyl)lysine + NAD+ <=> Enzyme N6-(lipoyl)lysine + NADH + H+ (R07618, EC 1.8.1.4). Catalysed by dihydrolipoyl dehydrogenase: DLDH (135071087).
- beta-Alanine <=> 3-Oxopropanoate. beta-Alanine + 2-Oxoglutarate <=> 3-Oxopropanoate + L-Glutamate (R00908, EC 2.6.1.19). Catalysed by 4-aminobutyrate aminotransferase / (S)-3-amino-2-methylpropionate transaminase: Gabat (135071857).
- Acetyl-CoA => Malonyl-CoA. ATP + Acetyl-CoA + HCO3- <=> ADP + Orthophosphate + Malonyl-CoA (R00742, EC 6.4.1.2). Catalysed by acetyl-CoA carboxylase / biotin carboxylase 1: ACC (135085698).
- (S)-Methylmalonate semialdehyde => Propanoyl-CoA. (S)-Methylmalonate semialdehyde + CoA + NAD+ <=> Propanoyl-CoA + CO2 + NADH + H+ (R00935, EC 1.2.1.27). Catalysed by malonate-semialdehyde dehydrogenase (acetylating) / methylmalonate-semialdehyde dehydrogenase: 135078086.
- Succinate <=> Succinyl-CoA. GTP + Succinate + CoA <=> GDP + Orthophosphate + Succinyl-CoA (R00432, EC 6.2.1.4). Catalysed by succinyl-CoA synthetase alpha subunit: Scsalpha1 (135081588); succinyl-CoA synthetase beta subunit: ScsbetaG (135081354), ScsbetaA (135082396).
- 2-Hydroxybutanoic acid <=> 2-Oxobutanoate. 2-Hydroxybutanoic acid + NAD+ <=> 2-Oxobutanoate + NADH + H+ (R01000, EC 1.1.1.27). Catalysed by L-lactate dehydrogenase: Ldh (135086682), 135087233.

The pathway described above: Propanoate metabolism - Ostrinia nubilalis (European corn borer)
KEGG pathway onu00640
Class: Metabolism > Carbohydrate metabolism

[Modules complete in this genome]
- Malonate semialdehyde pathway, propanoyl-CoA => acetyl-CoA (M00013)
